Haecon_GEMv08 (haecon-GEM): Chondroitin / heparan sulfate biosynthesis
Organism: Haemonchus contortus
31 reactions and 15 genes.

1. MAR07200
   [protein]-L-serine + UDP-xylose → H+ + UDP + Xyl-L-Ser-[protein]  (endoplasmic reticulum)
   Genes: V3C99_016261

2. MAR07202
   UDP-galactose + Xyl-L-Ser-[protein] → Gal-Xyl-L-Ser-[protein] + H+ + UDP  (Golgi apparatus)
   Genes: V3C99_000313

3. MAR07203
   Gal-Xyl-L-Ser-[protein] + UDP-galactose → Gal2-Xyl-L-Ser-[protein] + H+ + UDP  (Golgi apparatus)
   Genes: V3C99_013071

4. MAR07205
   Gal2-Xyl-L-Ser-[protein] + UDP-glucuronate → 3-beta-D-glucuronosyl-3-beta-D-galactosyl-4-beta-D-galactosyl-O-beta-D-xylosylprotein + H+ + UDP  (Golgi apparatus)
   Genes: V3C99_011863

5. MAR07207
   3-beta-D-glucuronosyl-3-beta-D-galactosyl-4-beta-D-galactosyl-O-beta-D-xylosylprotein + UDP-N-acetylglucosamine → H+ + heparan sulfate, precursor 1 + UDP  (Golgi apparatus)
   Genes: V3C99_000675

6. MAR07208
   heparan sulfate, precursor 1 + UDP-glucuronate → H+ + heparan sulfate, precursor 2 + UDP  (Golgi apparatus)
   Genes: V3C99_011950

7. MAR07209
   heparan sulfate, precursor 2 + UDP-N-acetylglucosamine → H+ + heparan sulfate, precursor 3 + UDP  (Golgi apparatus)
   Genes: V3C99_000675 or V3C99_011950

8. MAR07210
   heparan sulfate, precursor 3 + UDP-glucuronate → H+ + heparan sulfate, precursor 4 + UDP  (Golgi apparatus)
   Genes: V3C99_011950

9. MAR07211
   heparan sulfate, precursor 4 + UDP-N-acetylglucosamine → H+ + heparan sulfate, precursor 5 + UDP  (Golgi apparatus)
   Genes: V3C99_000675 or V3C99_011950

10. MAR07212
   heparan sulfate, precursor 5 + UDP-glucuronate → H+ + heparan sulfate, precursor 6 + UDP  (Golgi apparatus)
   Genes: V3C99_011950

11. MAR07213
   heparan sulfate, precursor 6 + UDP-N-acetylglucosamine → H+ + heparan sulfate, precursor 7 + UDP  (Golgi apparatus)
   Genes: V3C99_000675 or V3C99_011950

12. MAR07214
   heparan sulfate, precursor 7 + UDP-glucuronate → H+ + heparan sulfate, precursor 8 + UDP  (Golgi apparatus)
   Genes: V3C99_011950

13. MAR07215
   heparan sulfate, precursor 8 + UDP-N-acetylglucosamine → H+ + heparan sulfate, precursor 9 + UDP  (Golgi apparatus)
   Genes: V3C99_000675 or V3C99_011950

14. MAR07216
   4 H2O + heparan sulfate, precursor 9 + 4 PAPS → 4 acetate + 4 H+ + heparan sulfate, precursor 10 + 4 PAP  (Golgi apparatus)
   Genes: V3C99_007526

15. heparosan-N-sulfate-D-glucuronate glucurono-5-epimerase (MAR07217)
   heparan sulfate, precursor 10 → heparan sulfate, precursor 11  (Golgi apparatus)
   Genes: V3C99_002445

16. MAR07218
   heparan sulfate, precursor 11 + 2 PAPS → 2 H+ + heparan sulfate, precursor 12 + 2 PAP  (Golgi apparatus)
   Genes: V3C99_019170

17. MAR07219
   heparan sulfate, precursor 12 + 3 PAPS → 3 H+ + heparan sulfate, precursor 13 + 3 PAP  (Golgi apparatus)
   Genes: V3C99_012297

18. MAR07220
   heparan sulfate, precursor 13 + PAPS → H+ + heparan sulfate, precursor 14 + PAP  (Golgi apparatus)
   Genes: V3C99_009590 or V3C99_010200 or V3C99_010508

19. MAR07221
   heparan sulfate, precursor 14 + PAPS → H+ + heparan sulfate, precursor 15 + PAP  (Golgi apparatus)
   Genes: V3C99_009590 or V3C99_010200 or V3C99_010508

20. MAR07222
   heparan sulfate, precursor 15 + PAPS → H+ + heparan sulfate proteoglycan + PAP  (Golgi apparatus)
   Genes: V3C99_009590 or V3C99_010200 or V3C99_010508

21. MAR07490
   chondroitin sulfate C (GalNAc6S-GlcA) and D (GlcNAc6S-GlcA2S), precursor 1 + 2 PAPS → chondroitin sulfate E (GalNAc4,6diS-GlcA), precursor 2 + 2 H+ + 2 PAP  (Golgi apparatus)

22. MAR07493
   chondroitin sulfate E (GalNAc4,6diS-GlcA), precursor 2 + UDP-glucuronate → chondroitin sulfate E (GalNAc4,6diS-GlcA), precursor 3 + H+ + UDP  (Golgi apparatus)
   Genes: V3C99_002661 or V3C99_003240

23. MAR07494
   chondroitin sulfate E (GalNAc4,6diS-GlcA), precursor 3 + UDP-N-acetylglucosamine → chondroitin sulfate E (GalNAc4,6diS-GlcA), precursor 4 + H+ + UDP  (Golgi apparatus)
   Genes: V3C99_002661 or V3C99_003240

24. MAR07495
   chondroitin sulfate A (GalNAc4S-GlcA), B (IdoA2S-GalNAc4S), and E (GalNAc4,6diS-GlcA), precursor 1 + UDP-glucuronate → chondroitin sulfate A (GalNAc4S-GlcA) and B (IdoA2S-GalNAc4S), precursor 2 + H+ + UDP  (Golgi apparatus)
   Genes: V3C99_002661 or V3C99_003240

25. MAR07496
   chondroitin sulfate A (GalNAc4S-GlcA) and B (IdoA2S-GalNAc4S), precursor 2 + UDP-N-acetylglucosamine → chondroitin sulfate A (GalNAc4S-GlcA) and B (IdoA2S-GalNAc4S), precursor 3 + H+ + UDP  (Golgi apparatus)
   Genes: V3C99_002661 or V3C99_003240

26. MAR07497
   chondroitin sulfate A (GalNAc4S-GlcA) and B (IdoA2S-GalNAc4S), precursor 3 → chondroitin sulfate B (IdoA2S-GalNAc4S), precursor 4  (Golgi apparatus)

27. MAR07520
   chondroitin sulfate C (GalNAc6S-GlcA) and D (GlcNAc6S-GlcA2S), precursor 1 + UDP-glucuronate → chondroitin sulfate C (GalNAc6S-GlcA), precursor 2 + H+ + UDP  (Golgi apparatus)
   Genes: V3C99_002661 or V3C99_003240

28. MAR07521
   chondroitin sulfate C (GalNAc6S-GlcA), precursor 2 + UDP-N-acetylglucosamine → chondroitin sulfate C (GalNAc6S-GlcA), precursor 3 + H+ + UDP  (Golgi apparatus)
   Genes: V3C99_002661 or V3C99_003240

29. MAR07535
   chondroitin sulfate D (GlcNAc6S-GlcA2S) precursor 2 + UDP-glucuronate → chondroitin sulfate D (GlcNAc6S-GlcA2S), precursor 3 + H+ + UDP  (Golgi apparatus)
   Genes: V3C99_002661 or V3C99_003240

30. MAR07536
   chondroitin sulfate D (GlcNAc6S-GlcA2S), precursor 3 + UDP-N-acetylglucosamine → chondroitin sulfate D (GlcNAc6S-GlcA2S), precursor 4 + H+ + UDP  (Golgi apparatus)
   Genes: V3C99_002661 or V3C99_003240

31. MAR07554
   chondroitin sulfate E (GalNAc4,6diS-GlcA), precursor 5b + PAPS → chondroitin sulfate E (GalNAc4,6diS-GlcA) proteoglycan + H+ + PAP  (Golgi apparatus)
   Evidence: PMID 10956661

Genes: V3C99_016261, V3C99_000313, V3C99_013071, V3C99_011863, V3C99_000675, V3C99_011950, V3C99_007526, V3C99_002445, V3C99_019170, V3C99_012297, V3C99_009590, V3C99_010200, V3C99_010508, V3C99_002661, V3C99_003240